Organism: Triticum aestivum

Inferred computationally, by protein orthology, from the curated rice pathway; names of forms and residue numbers follow that pathway's proteins.

Steps, following the curated links (steps without a link are placed after those that make their inputs):

(1) 4-coumaroyl-CoA+shikimate+coumaroyl-CoA->4-coumaroylshikimate+coenzyme A
Reaction: 4-coumaroyl-CoA + SKM + coumaroyl-CoA => 4-coumaroylshikimate + CoA-SH
Compartment: cytosol
Enzyme or catalyst: hydroxycinnamoyl-CoA transferase, acyltransferase activity, transferring groups other than amino-acyl groups (EC 2.3.1)
Where:
  SKM = shikimic acid
  4-coumaroylshikimate = 4-coumaroylshikimic acid
  CoA-SH = coenzyme A(4-)
  hydroxycinnamoyl-CoA transferase = any of Homologues of hydroxycinnamoyl-CoA:shikimate/quinate hydroxycinnamoyltransferase (LOC_OS02G39850.1), Homologues of hydroxycinnamoyl-CoA:shikimate/quinate hydroxycinnamoyltransferase (LOC_OS04G42250.1)
  Homologues of hydroxycinnamoyl-CoA:shikimate/quinate hydroxycinnamoyltransferase (LOC_OS02G39850.1) = any of LOC123127802, TraesCS6B02G249400, TraesCS6D02G203000
  Homologues of hydroxycinnamoyl-CoA:shikimate/quinate hydroxycinnamoyltransferase (LOC_OS04G42250.1) = any of LOC123053797, LOC123045927, TraesCS2A02G354500
Next: step 2

(2) 4-coumaroylshikimate+NADPH+O2->caffeoylshikimate+NADP++H2O
Reaction: 4-coumaroylshikimate + NADPH + H+ + O2 => caffeoylshikimate + NADP+ + H2O
Compartment: cytosol
Enzyme or catalyst: Homologues of 5-O-(4-coumaroyl)-D-quinate 3'-monooxygenase (LOC_OS05G41440.1), monooxygenase activity
Where:
  Homologues of 5-O-(4-coumaroyl)-D-quinate 3'-monooxygenase (LOC_OS05G41440.1) = any of LOC123137844, LOC123182452, TraesCSU02G032500, LOC123108593, TraesCSU02G032400, TraesCS4B02G393700, LOC123060768
Next: step 3

(3) caffeoylshikimate+coenzyme A->caffeoyl-CoA+shikimate
Reaction: caffeoylshikimate + CoA-SH => caffeoyl-CoA + SKM
Compartment: cytosol
Enzyme or catalyst: hydroxycinnamoyl-CoA transferase, acyltransferase activity, transferring groups other than amino-acyl groups (EC 2.3.1)

(4) 4-coumaroyl-CoA+quinate+coumaroyl-CoA->4-coumaroylquinate+coenzyme A
Reaction: 4-coumaroyl-CoA + quinate + coumaroyl-CoA => 4-coumaroylquinate + CoA-SH
Compartment: cytosol
Enzyme or catalyst: hydroxycinnamoyl-CoA transferase, acyltransferase activity, transferring groups other than amino-acyl groups (EC 2.3.1)
Where:
  quinate = (-)-quinic acid
Next: step 5

(5) 4-coumaroylquinate+NADPH+O2->caffeoylquinate+NADP++H2O
Reaction: 4-coumaroylquinate + NADPH + H+ + O2 => caffeoylquinate + NADP+ + H2O
Compartment: cytosol
Enzyme or catalyst: Homologues of 5-O-(4-coumaroyl)-D-quinate 3'-monooxygenase (LOC_OS05G41440.1), monooxygenase activity
Next: step 6

(6) caffeoylquinate+coenzyme A->caffeoyl-CoA+quinate
Reaction: caffeoylquinate + CoA-SH => caffeoyl-CoA + quinate
Compartment: cytosol
Enzyme or catalyst: hydroxycinnamoyl-CoA transferase, acyltransferase activity, transferring groups other than amino-acyl groups (EC 2.3.1)

(7) 4-coumaroyl-CoA+coumaroyl-CoA+NADPH->coumaraldehyde+NADP++coenzyme A
Reaction: 4-coumaroyl-CoA + coumaroyl-CoA + NADPH + H+ => coumaraldehyde + NADP+ + CoA-SH
Compartment: cytosol
Enzyme or catalyst: Homologues of cinnamoyl-CoA reductase (LOC_OS09G25150.1), cinnamoyl-CoA reductase (NADP+) activity (EC 1.2.1.44)
Where:
  Homologues of cinnamoyl-CoA reductase (LOC_OS09G25150.1) = any of TraesCS5D02G232400, LOC123112098, LOC542866
Next: step 8

(8) coumaraldehyde+NADPH->coumaryl-alcohol+NADP+
Reaction: coumaraldehyde + NADPH + H+ => coumaryl-alcohol + NADP+
Compartment: cytosol

(9) feruloyl-CoA+NADPH->coniferyl aldehyde+NADP++coenzyme A
Reaction: feruloyl-CoA + NADPH => coniferyl aldehyde + NADP+ + CoA-SH
Compartment: cytosol
Enzyme or catalyst: Homologues of cinnamoyl-CoA reductase (LOC_OS09G25150.1), cinnamoyl-CoA reductase (NADP+) activity (EC 1.2.1.44)
Where:
  feruloyl-CoA = trans-feruloyl-CoA
Next: step 10, step 11

(10) coniferyl aldehyde+NADPH+O2->5-hydroxy-coniferaldehyde+NADP++H2O
Reaction: NADPH + O2 + H+ + coniferyl aldehyde => 5-hydroxy-coniferaldehyde + NADP+ + H2O
Compartment: cytosol
Enzyme or catalyst: cytochrome P450, monooxygenase activity
Where:
  cytochrome P450 = any of Homologues of cytochrome P450 (LOC_OS10G36848.1), Homologues of cytochrome P450 (LOC_OS03G02180.1)
  Homologues of cytochrome P450 (LOC_OS10G36848.1) = any of LOC123042291, TraesCS3D02G082600, TraesCS1D02G049700, LOC123186248, LOC123064858, LOC123162481, LOC123084354, TraesCS3A02G083600, LOC123124928, LOC123181296, LOC123048551, TraesCS1A02G019900, LOC123050225, LOC123164162
  Homologues of cytochrome P450 (LOC_OS03G02180.1) = any of LOC123171565, LOC123161050, LOC123184208, LOC123073850, LOC123064615, LOC123097237, TraesCS3A02G037800, LOC123151944, TraesCS1D02G366700

(11) coniferyl aldehyde+NADPH->coniferyl alcohol+NADP+
Reaction: coniferyl aldehyde + NADPH + H+ => coniferyl alcohol + NADP+
Compartment: cytosol
Enzyme or catalyst: Homologues of cinnamyl alcohol dehydrogenase (LOC_OS02G09490.1), cinnamyl-alcohol dehydrogenase activity (EC 1.1.1.195)
Where:
  coniferyl alcohol = coniferol
  Homologues of cinnamyl alcohol dehydrogenase (LOC_OS02G09490.1) = any of LOC100682433, LOC123136821, LOC123127221

(12) sinapaldehyde+NADPH->sinapyl-alcohol+NADP+
Reaction: sinapaldehyde + NADPH + H+ => sinapyl-alcohol + NADP+
Compartment: cytosol
Enzyme or catalyst: Homologues of cinnamyl alcohol dehydrogenase (LOC_OS02G09490.1), cinnamyl-alcohol dehydrogenase activity (EC 1.1.1.195)
Where:
  sinapaldehyde = (E)-sinapaldehyde

Members (42): LOC100682433, LOC123042291, LOC123045927, LOC123048551, LOC123050225, LOC123053797, LOC123060768, LOC123064615, LOC123064858, LOC123073850, LOC123084354, LOC123097237, LOC123108593, LOC123112098, LOC123124928, LOC123127221, LOC123127802, LOC123136821, LOC123137844, LOC123151944, LOC123161050, LOC123162481, LOC123164162, LOC123171565, LOC123181296, LOC123182452, LOC123184208, LOC123186248, LOC542866, TraesCS1A02G019900, TraesCS1D02G049700, TraesCS1D02G366700, TraesCS2A02G354500, TraesCS3A02G037800, TraesCS3A02G083600, TraesCS3D02G082600, TraesCS4B02G393700, TraesCS5D02G232400, TraesCS6B02G249400, TraesCS6D02G203000, TraesCSU02G032400, TraesCSU02G032500

Name of the pathway: Phenylpropanoid biosynthesis
Plant Reactome R-TAE-1119316; GO: phenylpropanoid biosynthetic process (GO:0009699)

Parent pathway: Secondary metabolism